Histidine biosynthesis in Salipaludibacillus LMS25

Genome GCF_024362805.1 (Bacilli); 11 of 11 orthologous groups present.

- PrsA, Phosphoribosylpyrophosphate synthetase (COG0462; EC 2.7.6.1): MM221_RS09155 (WP_255237860.1, 316 aa), MM221_RS20705 (WP_255236103.1, 318 aa)
  D-ribose 5-phosphate + ATP = 5-phospho-alpha-D-ribose 1-diphosphate + AMP + H(+)
- HisG, ATP phosphoribosyltransferase (COG0040; EC 2.4.2.17): MM221_RS05410 (WP_255237190.1, 216 aa)
  1-(5-phospho-beta-D-ribosyl)-ATP + diphosphate = 5-phospho-alpha-D-ribose 1-diphosphate + ATP
- HisI2, Phosphoribosyl-ATP pyrophosphohydrolase (COG0140; EC 3.6.1.31): MM221_RS05380 (WP_255237184.1, 216 aa)
  1-(5-phospho-beta-D-ribosyl)-ATP + H2O = 1-(5-phospho-beta-D-ribosyl)-5'-AMP + diphosphate + H(+)
- HisI1, Phosphoribosyl-AMP cyclohydrolase (COG0139; EC 3.5.4.19): MM221_RS05380 (WP_255237184.1, 216 aa)
  1-(5-phospho-beta-D-ribosyl)-5'-AMP + H2O = 1-(5-phospho-beta-D-ribosyl)-5-[(5-phospho-beta-D-ribosylamino)methylideneamino]imidazole-4-carboxamide
- HisA, Phosphoribosylformimino-5-aminoimidazole carboxamide ribonucleotide (ProFAR) isomerase (COG0106; EC 5.3.1.16): MM221_RS05390 (WP_255237186.1, 245 aa)
  1-(5-phospho-beta-D-ribosyl)-5-[(5-phospho-beta-D-ribosylamino)methylideneamino]imidazole-4-carboxamide = 5-[(5-phospho-1-deoxy-D-ribulos-1-ylimino)methylamino]-1-(5-phospho-beta-D-ribosyl)imidazole-4-carboxamide
- HisF, Imidazole glycerol-phosphate, synthase subunit (COG0107; EC 4.3.2.10): MM221_RS05385 (WP_255237185.1, 252 aa)
  5-[(5-phospho-1-deoxy-D-ribulos-1-ylimino)methylamino]-1-(5-phospho-beta-D-ribosyl)imidazole-4-carboxamide + L-glutamine = D-erythro-1-(imidazol-4-yl)glycerol 3-phosphate + 5-amino-1-(5-phospho-beta-D-ribosyl)imidazole-4-carboxamide + L-glutamate + H(+)
- HisH, Imidazole glycerol-phosphate synthase, glutamine amidotransferase subunit (COG0118; EC 4.3.2.10): MM221_RS05395 (WP_255237187.1, 208 aa)
  5-[(5-phospho-1-deoxy-D-ribulos-1-ylimino)methylamino]-1-(5-phospho-beta-D-ribosyl)imidazole-4-carboxamide + L-glutamine = D-erythro-1-(imidazol-4-yl)glycerol 3-phosphate + 5-amino-1-(5-phospho-beta-D-ribosyl)imidazole-4-carboxamide + L-glutamate + H(+)
- HisB2, Imidazole glycerol-phosphate dehydratase (COG0131; EC 4.2.1.19): MM221_RS05400 (WP_255237188.1, 197 aa)
  D-erythro-1-(imidazol-4-yl)glycerol 3-phosphate = 3-(imidazol-4-yl)-2-oxopropyl phosphate + H2O
- HisB1/GmhB, Histidinol phosphatase, HAD superfamily (COG0241; EC 3.1.3.15): MM221_RS19800 (WP_255235937.1, 100 aa), MM221_RS19805 (WP_255235938.1, 63 aa)
  L-histidinol phosphate + H2O = L-histidinol + phosphate
- HIS2, Histidinol phosphatase, PHP family (COG1387; EC 3.1.3.15): MM221_RS02895 (WP_255238126.1, 573 aa), MM221_RS03250 (WP_255238130.1, 266 aa), MM221_RS13230 (WP_255234767.1, 266 aa)
  L-histidinol phosphate + H2O = L-histidinol + phosphate
- HisD, Histidinol dehydrogenase (COG0141; EC 1.1.1.23): MM221_RS05405 (WP_255237189.1, 422 aa)
  L-histidinol + 2 NAD(+) + H2O = L-histidine + 2 NADH + 3 H(+)
